Organism: Magnolia biondii
Source: MapMan bin assignment (PLAZA 5.0)

Genes assigned to this bin (2):
- MBI16_g09349_MAGBIO
- MBI14_g10731_MAGBIO

MapMan bin: Vesicle trafficking > Golgi-ER retrograde trafficking > Coat protein I (COPI) coatomer machinery > coat protein complex > cargo adaptor F-subcomplex > subunit beta
Identifier: 22.2.1.1.4.1
Parent bin: Vesicle trafficking > Golgi-ER retrograde trafficking > Coat protein I (COPI) coatomer machinery > coat protein complex > cargo adaptor F-subcomplex
